# Arginine biosynthesis - Dehalogenimonas sp. WBC-2
KEGG pathway dew00220
Organism: Dehalogenimonas sp. WBC-2 (Prokaryotes > Bacteria > Chloroflexota > Dehalogenimonas)
Projected from a reference pathway through KEGG orthologs, so not all of it need apply to this organism.
Class: Metabolism > Amino acid metabolism

## Ornithine biosynthesis, glutamate => ornithine (module M00028, complete in this genome)
Step 1: L-Glutamate => N-Acetyl-L-glutamate. Acetyl-CoA + L-Glutamate <=> CoA + N-Acetyl-L-glutamate (R00259, EC 2.3.1.1). Catalysed by amino-acid N-acetyltransferase: DGWBC_1307; glutamate N-acetyltransferase / amino-acid N-acetyltransferase: DGWBC_1200.
Step 2: N-Acetyl-L-glutamate => N-Acetyl-L-glutamate 5-phosphate. ATP + N-Acetyl-L-glutamate <=> ADP + N-Acetyl-L-glutamate 5-phosphate (R02649, EC 2.7.2.8). Catalysed by acetylglutamate kinase: DGWBC_1199.
Step 3: N-Acetyl-L-glutamate 5-phosphate => N-Acetyl-L-glutamate 5-semialdehyde. N-Acetyl-L-glutamate 5-semialdehyde + Orthophosphate + NADP+ <=> N-Acetyl-L-glutamate 5-phosphate + NADPH + H+ (R03443, EC 1.2.1.38). Catalysed by N-acetyl-gamma-glutamyl-phosphate reductase: DGWBC_0361.
Step 4: N-Acetyl-L-glutamate 5-semialdehyde => N-Acetylornithine. N-Acetylornithine + 2-Oxoglutarate <=> N-Acetyl-L-glutamate 5-semialdehyde + L-Glutamate (R02283, EC 2.6.1.11). Catalysed by acetylornithine/N-succinyldiaminopimelate aminotransferase: DGWBC_1198.
Step 5: N-Acetylornithine <=> L-Ornithine. N-Acetylornithine + L-Glutamate <=> L-Ornithine + N-Acetyl-L-glutamate (R02282, EC 2.3.1.35). Catalysed by glutamate N-acetyltransferase / amino-acid N-acetyltransferase: DGWBC_1200.

## Arginine biosynthesis, ornithine => arginine (module M00844, complete in this genome)
Step 1: Carbamoyl phosphate + L-Ornithine => L-Citrulline. Carbamoyl phosphate + L-Ornithine <=> Orthophosphate + L-Citrulline (R01398, EC 2.1.3.3). Catalysed by ornithine carbamoyltransferase: DGWBC_0256.
Step 2: L-Citrulline + L-Aspartate => N-(L-Arginino)succinate. ATP + L-Citrulline + L-Aspartate <=> AMP + Diphosphate + N-(L-Arginino)succinate (R01954, EC 6.3.4.5). Catalysed by argininosuccinate synthase: DGWBC_1205.
Step 3: N-(L-Arginino)succinate => L-Arginine + Fumarate. N-(L-Arginino)succinate <=> Fumarate + L-Arginine (R01086, EC 4.3.2.1). Catalysed by argininosuccinate lyase: DGWBC_1206.

## Ornithine-ammonia cycle (module M00978, partly present)
Step 1: Ammonia => L-Glutamine. ATP + L-Glutamate + Ammonia <=> ADP + Orthophosphate + L-Glutamine (R00253, EC 6.3.1.2). Catalysed by glutamine synthetase: glnN (DGWBC_0695), DGWBC_0702, DGWBC_0704.
Step 2: L-Glutamine => Carbamoyl phosphate. 2 ATP + L-Glutamine + HCO3- + H2O <=> 2 ADP + Orthophosphate + L-Glutamate + Carbamoyl phosphate (R00575, EC 6.3.5.5). Catalysed by carbamoyl-phosphate synthase large subunit: DGWBC_1187; carbamoyl-phosphate synthase small subunit: DGWBC_1186.
Step 3: Carbamoyl phosphate => L-Citrulline. Reaction R01398 (DGWBC_0256), as in step 1 of module M00844.
Step 4: L-Citrulline => N-(L-Arginino)succinate. Reaction R01954 (DGWBC_1205), as in step 2 of module M00844.
Step 5: N-(L-Arginino)succinate => L-Arginine. Reaction R01086 (DGWBC_1206), as in step 3 of module M00844.
Step 6: L-Arginine => CO2 + Ammonia. Reaction R13308. No gene is listed for this step.

## Further reactions
- L-Glutamine => Ammonia. L-Glutamine + H2O <=> L-Glutamate + Ammonia (R00256, EC 3.5.1.2, 6.3.5.5). Catalysed by carbamoyl-phosphate synthase large subunit: DGWBC_1187; carbamoyl-phosphate synthase small subunit: DGWBC_1186; phosphoribosylformylglycinamidine synthase subunit PurQ / glutaminase: DGWBC_0355.

## Modules complete in this genome
- Ornithine biosynthesis, glutamate => ornithine (M00028)
- Arginine biosynthesis, ornithine => arginine (M00844)
